(R)-pantothenate biosynthesis in Staphylococcus pseudintermedius

Class: Cofactor biosynthesis. Proteins placed by automatic annotation (unreviewed entries).

Sub-pathway: (R)-pantoate from 3-methyl-2-oxobutanoate
Step 1 of 2: 3-methyl-2-oxobutanoate hydroxymethyltransferase (EC 2.1.2.11). Genes: panB (EGV54_12130, A0A161W3A4)
  (6R)-5,10-methylene-5,6,7,8-tetrahydrofolate + 3-methyl-2-oxobutanoate + H2O = 2-dehydropantoate + (6S)-5,6,7,8-tetrahydrofolate [RHEA:11824]
Step 2 of 2: 2-dehydropantoate 2-reductase (EC 1.1.1.169). Genes: EGV54_10675 (A0A166R039), EGV54_12135 (A0A3D8YLZ5), EGV54_13835 (A0A7T7NXK6)
  (R)-pantoate + NADP(+) = 2-dehydropantoate + NADPH + H(+) [RHEA:16233]

Sub-pathway: beta-alanine from L-aspartate
Step 1 of 1: aspartate 1-decarboxylase (EC 4.1.1.11). Genes: panD (EGV54_12120, A0A2A4EHI7)
  L-aspartate + H(+) = beta-alanine + CO2 [RHEA:19497]

Sub-pathway: (R)-pantothenate from (R)-pantoate and beta-alanine
Step 1 of 1: pantoate--beta-alanine ligase (AMP-forming) (EC 6.3.2.1). Genes: panC (EGV54_12125, A0A8H9BXP6)
  (R)-pantoate + beta-alanine + ATP = (R)-pantothenate + AMP + diphosphate + H(+) [RHEA:10912]
